late SSR in Chondrus crispus
Subsystem of ccrgem Chondrus 1.3, a genome-scale metabolic model of Chondrus crispus. It holds 8 reactions and 9 genes.

1. extended_RXN3O-218
   7-DEHYDROCHOLESTEROL -> cholesterol  (cytosol)
   Genes: CHC_T00006492-3001

2. extended_1.14.13.72-RXN_CYCLOARTENOL
   cycloartenol -> 29-NORCYCLOARTENOL  (cytosol)
   Genes: (scaffold212) or (CHC_T00010320001_1)

3. extended_CYCLOEUCALENOL-CYCLOISOMERASE-RXN
   29-NORCYCLOARTENOL -> 29-NORLANOSTEROL  (cytosol)
   Genes: CHC_T00002985001_1

4. extended_1.14.13.70-RXN
   29-NORLANOSTEROL -> 4A-METHYLCHOLEST-8(9),14,24-TRIEN-3B-OL  (cytosol)
   Genes: CHC_T00009303001_1

5. extended_RXN-4144
   4A-METHYLCHOLEST-8(9),14,24-TRIEN-3B-OL -> 4alpha_METHYLZYMOSTEROL  (cytosol)
   Genes: CHC_T00003466001_1

6. extended_1.14.13.72-RXN_4alpha_METHYLZYMOSTEROL
   4alpha_METHYLZYMOSTEROL -> zymosterol  (cytosol)
   Genes: (scaffold212) or (CHC_T00010320001)

7. extended_RXN3O-203
   zymosterol -> 5A_CHOLESTA-7,24-DIENOL  (cytosol)
   Genes: CHC_T00001257001_1

8. extended_RXN66-28_5A_CHOLESTA-7-24-DIENOL
   5A_CHOLESTA-7,24-DIENOL + NADPH + H+ -> NADP+ + LATHOSTEROL  (cytosol)
   Genes: CHC_T00002789001_1